One subsystem of EMBL GEMs Methylocapsa palsarum NE2, a genome-scale metabolic model of Methylocapsa palsarum NE2: 4 reactions and 2 genes.
The model file names no subsystems; reactions are grouped by the subsystem or pathway that their identifiers have in BiGG, VMH, KEGG or MetaCyc, so a group may be only a fragment of its pathway.

1. Nicotinate-mononucleotide adenylyltransferase, EC 6.3.5.1
   ATP + Deamino-NAD+ + L-Glutamine + H2O → AMP + L-Glutamate + H+ + NAD+ + Diphosphate  (cytosol)
   Genes: WP_091682037.1

2. Nicotinamide ribonucleotide phosphohydrolase, EC 3.1.3.5
   H2O + NMN → Phosphate + N Ribosylnicotinamide C11H15N2O5  (cytosol)
   Genes: WP_091682376.1

3. Nicotinate D-ribonucleotide synthase (ATP), EC 2.7.1.173
   ATP + Nicotinate D-ribonucleoside → ADP + H+ + Nicotinate D-ribonucleotide  (cytosol)
   Genes: WP_091682376.1

4. 5'-nucleotidase, EC 3.1.3.5
   H2O + Nicotinate D-ribonucleotide → Phosphate + Nicotinate D-ribonucleoside  (cytosol)

Subsystem: NAD Metabolism